Organism: Hyphomicrobium denitrificans 1NES1. Proteins placed by automatic annotation (unreviewed entries).

Member: D-alanine--D-alanine ligase (EC 6.3.2.4). Genes: ddl (HYPDE_23763, N0B0L2)
  2 D-alanine + ATP = D-alanyl-D-alanine + ADP + phosphate + H(+) [RHEA:11224]
Member: UDP-N-acetylmuramate dehydrogenase (EC 1.3.1.98). Genes: murB (HYPDE_23758, N0B2P0)
  UDP-N-acetyl-alpha-D-muramate + NADP(+) = UDP-N-acetyl-3-O-(1-carboxyvinyl)-alpha-D-glucosamine + NADPH + H(+) [RHEA:12248]
Member: UDP-N-acetylmuramoyl-L-alanine--D-glutamate ligase (EC 6.3.2.9). Genes: murD (HYPDE_23738, N0B0K7)
  UDP-N-acetyl-alpha-D-muramoyl-L-alanine + D-glutamate + ATP = UDP-N-acetyl-alpha-D-muramoyl-L-alanyl-D-glutamate + ADP + phosphate + H(+) [RHEA:16429]
Member: UDP-N-acetylglucosamine 1-carboxyvinyltransferase (EC 2.5.1.7). Genes: murA (HYPDE_37233, N0B7X7)
  phosphoenolpyruvate + UDP-N-acetyl-alpha-D-glucosamine = UDP-N-acetyl-3-O-(1-carboxyvinyl)-alpha-D-glucosamine + phosphate [RHEA:18681]
Member: UDP-N-acetylmuramate--L-alanine ligase (EC 6.3.2.8). Genes: murC (HYPDE_23753, N0B7C2)
  UDP-N-acetyl-alpha-D-muramate + L-alanine + ATP = UDP-N-acetyl-alpha-D-muramoyl-L-alanine + ADP + phosphate + H(+) [RHEA:23372]
Member: UDP-N-acetylmuramoyl-L-alanyl-D-glutamate--2,6-diaminopimelate ligase (EC 6.3.2.13). Genes: murE (HYPDE_23723, N0B8Q4)
  UDP-N-acetyl-alpha-D-muramoyl-L-alanyl-D-glutamate + meso-2,6-diaminopimelate + ATP = UDP-N-acetyl-alpha-D-muramoyl-L-alanyl-gamma-D-glutamyl-meso-2,6-diaminopimelate + ADP + phosphate + H(+) [RHEA:23676]
Member: peptidoglycan glycosyltransferase (EC 2.4.99.28). Genes: HYPDE_32148 (N0B3M1), HYPDE_22573 (N0B6N7), HYPDE_22748 (N0B6S1), HYPDE_27708 (N0B9L1), mtgA (HYPDE_37643, U3GL74)
  [GlcNAc-(1->4)-Mur2Ac(oyl-L-Ala-gamma-D-Glu-L-Lys-D-Ala-D-Ala)](n)-di-trans,octa-cis-undecaprenyl diphosphate + beta-D-GlcNAc-(1->4)-Mur2Ac(oyl-L-Ala-gamma-D-Glu-L-Lys-D-Ala-D-Ala)-di-trans,octa-cis-undecaprenyl diphosphate = [GlcNAc-(1->4)-Mur2Ac(oyl-L-Ala-gamma-D-Glu-L-Lys-D-Ala-D-Ala)](n+1)-di-trans,octa-cis-undecaprenyl diphosphate + di-trans,octa-cis-undecaprenyl diphosphate + H(+) [RHEA:23708]
Member: UDP-N-acetylmuramoyl-tripeptide--D-alanyl-D-alanine ligase (EC 6.3.2.10). Genes: murF (HYPDE_23728, N0B7B7)
  D-alanyl-D-alanine + UDP-N-acetyl-alpha-D-muramoyl-L-alanyl-gamma-D-glutamyl-meso-2,6-diaminopimelate + ATP = UDP-N-acetyl-alpha-D-muramoyl-L-alanyl-gamma-D-glutamyl-meso-2,6-diaminopimeloyl-D-alanyl-D-alanine + ADP + phosphate + H(+) [RHEA:28374]
Member: phospho-N-acetylmuramoyl-pentapeptide-transferase (EC 2.7.8.13). Genes: mraY (HYPDE_23733, N0B2N3)
  UDP-N-acetyl-alpha-D-muramoyl-L-alanyl-gamma-D-glutamyl-meso-2,6-diaminopimeloyl-D-alanyl-D-alanine + di-trans,octa-cis-undecaprenyl phosphate = di-trans,octa-cis-undecaprenyl diphospho-N-acetyl-alpha-D-muramoyl-L-alanyl-D-glutamyl-meso-2,6-diaminopimeloyl-D-alanyl-D-alanine + UMP [RHEA:28386]
Member: undecaprenyldiphospho-muramoylpentapeptide beta-N-acetylglucosaminyltransferase (EC 2.4.1.227). Genes: murG (HYPDE_23748, N0B8Q9)
  di-trans,octa-cis-undecaprenyl diphospho-N-acetyl-alpha-D-muramoyl-L-alanyl-D-glutamyl-meso-2,6-diaminopimeloyl-D-alanyl-D-alanine + UDP-N-acetyl-alpha-D-glucosamine = di-trans,octa-cis-undecaprenyl diphospho-[N-acetyl-alpha-D-glucosaminyl-(1->4)]-N-acetyl-alpha-D-muramoyl-L-alanyl-D-glutamyl-meso-2,6-diaminopimeloyl-D-alanyl-D-alanine + UDP + H(+) [RHEA:31227]
Other members. Genes: HYPDE_22828 (N0B215), HYPDE_29798 (N0B2A9), HYPDE_32273 (N0B3P3), HYPDE_30543 (N0B456), HYPDE_34008 (N0B4P3), HYPDE_35833 (N0B727), HYPDE_39878 (N0B7M6), HYPDE_33048 (N0B7N4), HYPDE_36783 (N0B7Q5), murJ (HYPDE_41483, N0B8M6), HYPDE_39068 (N0B8X4), HYPDE_27758 (N0B9L9), HYPDE_40748 (N0B9W9), HYPDE_28558 (N0BA21), HYPDE_39063 (N0BB79), HYPDE_32968 (N0BCK8), HYPDE_36973 (N0BF62), HYPDE_40763 (N0BH97)

Pathway: peptidoglycan biosynthesis (cell wall biogenesis) in Hyphomicrobium denitrificans 1NES1.
